One subsystem of EMBL GEMs Thiothrix disciformis DSM 14473, a genome-scale metabolic model of Thiothrix disciformis DSM 14473: 3 reactions and 3 genes.
The model file names no subsystems; reactions are grouped by the subsystem or pathway that their identifiers have in BiGG, VMH, KEGG or MetaCyc, so a group may be only a fragment of its pathway.

reaction | equation | compartment | EC | gene rule | PMID
Dihydropyrimidinase (5,6-dihydrouracil) | 5,6-dihydrouracil + H2O -> H+ + N-Carbamoyl-beta-alanine | cytosol | 3.5.2.2 | WP_020395651.1 | -
B-ureidopropionase | 2 H+ + H2O + N-Carbamoyl-beta-alanine -> Beta-Alanine + CO2 + Ammonium | cytosol | 3.5.1.6 | WP_020393516.1 | -
Dihydrouracil dehydrogenase (NADP) | 5,6-dihydrouracil + NADP+ <-> H+ + NADPH + Uracil | cytosol | 1.3.1.2 | WP_020393513.1 | -

Genes: WP_020395651.1, WP_020393513.1, WP_020393516.1

Subsystem: Pyrimidine catabolism